Asthma - Rousettus aegyptiacus (Egyptian rousette)
KEGG pathway ray05310
Organism: Rousettus aegyptiacus (Egyptian rousette) (Eukaryotes > Animals > Mammals > Chiroptera)
Genes are placed on KEGG's reference pathway by orthology. The organism may not use every step.
Class: Human Diseases > Immune disease

Interactions and regulation (reference wiring, genes placed by orthology)
  Key: -> activation, -| inhibition, => induced expression, =| repressed expression, --- binding, -+- dissociation, ..> indirect effect, -/- lost interaction, ... state change.
  107505772 [MHC2] group (107505772 [MHC2], 107505773 [MHC2], 107505774 [MHC2], 107506765 [MHC2], 107506766 [MHC2], 107507331 [MHC2], 107507332 [MHC2], 107511941 [MHC2], 107511990 [MHC2], 107511992 [MHC2], 107511993 [MHC2], 107511999 [MHC2], 107512001 [MHC2]) -> 107516945 [TRBV]
  CD40LG -> CD40
  107507577 [IGH] --- FCER1A/MS4A2/FCER1G

Genes
  TNF (107498497): tumor necrosis factor [K03156]
  CD40 (107514532): tumor necrosis factor receptor superfamily member 5 isoform X1 [K03160]
  CD40LG (107501399): CD40 ligand [K03161]
  IL5 (107497016): LOW QUALITY PROTEIN: interleukin-5 [K05428]
  IL4 (107497063): interleukin-4 [K05430]
  IL9 (107506790): interleukin-9 [K05432]
  IL13 (107497023): interleukin-13 [K05435]
  IL10 (107502233): interleukin-10 [K05443]
  107505772: HLA class II histocompatibility antigen, DQ alpha 2 chain-like [K06752]
  107505773: boLa class II histocompatibility antigen, DQB*0101 beta chain-like [K06752]
  107505774: HLA class II histocompatibility antigen, DQ alpha 2 chain-like [K06752]
  107506765: DLA class II histocompatibility antigen, DR-1 beta chain-like [K06752]
  107506766: HLA class II histocompatibility antigen, DR alpha chain [K06752]
  107507331: HLA class II histocompatibility antigen, DQ alpha 2 chain-like [K06752]
  107507332: SLA class II histocompatibility antigen, DQ haplotype C beta chain-like isoform X1 [K06752]
  107511941: H-2 class II histocompatibility antigen, A-R alpha chain-like [K06752]
  107511990: HLA class II histocompatibility antigen, DO alpha chain [K06752]
  107511992: HLA class II histocompatibility antigen, DM beta chain [K06752]
  107511993: HLA class II histocompatibility antigen, DM alpha chain isoform X1 [K06752]
  107511999: HLA class II histocompatibility antigen, DO beta chain isoform X1 [K06752]
  107512001: HLA class II histocompatibility antigen, DQ beta 1 chain-like isoform X1 [K06752]
  107507577: Ig heavy chain Mem5-like [K06856]
  FCER1G (107504680): high affinity immunoglobulin epsilon receptor subunit gamma isoform X1 [K07983]
  FCER1A (107503182): high affinity immunoglobulin epsilon receptor subunit alpha [K08089]
  MS4A2 (107497359): high affinity immunoglobulin epsilon receptor subunit beta [K08090]
  107516945: uncharacterized protein LOC107516945 [K10785]
  EPX (107499172): eosinophil peroxidase [K10788; EC 1.11.1.7]
  CCL11 (107519956): eotaxin [K16597]
